Organism: Arenibacter troitsensis. Proteins placed by automatic annotation (unreviewed entries).

Sub-pathway: UMP from uridine
Step 1 of 1: uridine/cytidine kinase (EC 2.7.1.48). Genes: SAMN03080602_00487 (A0A1X7I5W3)
  uridine + ATP = UMP + ADP + H(+) [RHEA:16825]
  cytidine + ATP = CMP + ADP + H(+) [RHEA:24674]

Pathway: UMP biosynthesis via salvage pathway (pyrimidine metabolism) in Arenibacter troitsensis.
